AGORA2 Clostridium viride DSM 6836: Vitamin B2 metabolism
Organism: Clostridium viride DSM 6836
9 reactions and 8 genes.

- D-ribulose 5-phosphate(2-) => 3,4-dihydroxy-2-butanone 4-phosphate + Formate + proton in the cytosol. 3,4-Dihydroxy-2-butanone-4-phosphate synthase (EC 4.1.99.12), encoded by g.240353.CDS.1432 and g.240353.CDS.1432.
- 4-(1-D-Ribitylamino)-5-aminouracil + 3,4-dihydroxy-2-butanone 4-phosphate => 6,7-Dimethyl-8-(1-D-ribityl)lumazine + 2 Water + hydrogenphosphate in the cytosol. riboflavin synthase (EC 2.5.1.9), encoded by g.240353.CDS.1102.
- 2 6,7-Dimethyl-8-(1-D-ribityl)lumazine => 4-(1-D-Ribitylamino)-5-aminouracil + Riboflavin in the cytosol. riboflavin synthase (EC 2.5.1.9), encoded by g.240353.CDS.1322.
- ATP + Riboflavin => ADP + FMN + proton in the cytosol. Riboflavin Kinase (EC 2.7.1.26), encoded by g.240353.CDS.468 and g.240353.CDS.468.
- ATP + FMN + proton => Flavin adenine dinucleotide oxidized + Diphosphate in the cytosol. FMN Adenylyltransferase (EC 2.7.7.2), encoded by g.240353.CDS.468 and g.240353.CDS.468.
- GTP + 3 Water => 2,5-Diamino-6-hydroxy-4-(5-phosphoribosylamino)-pyrimidine + Formate + 2 proton + Diphosphate in the cytosol. GTP cyclohydrolase II (EC 3.5.4.25), encoded by g.240353.CDS.1432.
- 2,5-Diamino-6-hydroxy-4-(5-phosphoribosylamino)-pyrimidine + Water + proton => 5-Amino-6-(5-phosphoribosylamino)uracil + Ammonium in the cytosol. diaminohydroxyphosphoribosylaminopyrimidine deaminase (EC 3.5.4.26), encoded by (g.240353.CDS.1150 and g.240353.CDS.1150) or g.240353.CDS.1762.
- 5-Amino-6-(5-phosphoribosylamino)uracil + proton + Nicotinamide adenine dinucleotide phosphate - reduced => 5-Amino-6-(5-phosphoribitylamino)uracil + Nicotinamide adenine dinucleotide phosphate in the cytosol. 5-amino-6-(5-phosphoribosylamino)uracil reductase (EC 1.1.1.193), encoded by g.240353.CDS.1150 or g.240353.CDS.1150.
- ATP + GTP => AMP + Guanosine 3-diphosphate 5-triphosphate + proton in the cytosol. GTP diphosphokinase (EC 2.7.6.5), encoded by g.240353.CDS.1140 or g.240353.CDS.2247.